Protein modification > lipidation > Cys-linked S-acylation > group-B protein S-acyltransferase activities > protein S-acyltransferase (PAT11)
Manihot esculenta, MapMan bin assignment (MapMan store resource 540)

Identifier: 18.3.3.2.1
Parent bin: Protein modification > lipidation > Cys-linked S-acylation > group-B protein S-acyltransferase activities

Genes assigned to this bin (1):
- LOC110626622 (protein S-acyltransferase 11)
